Pathway: Spliceosome - Gavialis gangeticus (Gharial)
KEGG pathway ggn03040
Organism: Gavialis gangeticus (Gharial) (Eukaryotes > Animals > Reptiles > Crocodylia)
The steps and any description are KEGG's general ones. This genome's genes are matched to them by orthology.
Class: Genetic Information Processing > Transcription

After transcription, eukaryotic mRNA precursors contain protein-coding exons and noncoding introns. In the following splicing, introns are excised and exons are joined by a macromolecular complex, the spliceosome. The standard spliceosome is made up of five small nuclear ribonucleoproteins (snRNPs), U1, U2, U4, U5, and U6 snRNPs, and several spliceosome-associated proteins (SAPs). Spliceosomes are not a simple stable complex, but a dynamic family of particles that assemble on the mRNA precursor and help fold it into a conformation that allows transesterification to proceed. Various spliceosome forms (e.g. A-, B- and C-complexes) have been identified.

[Genes]
* U2AF1 (109302751): splicing factor U2AF 35 kDa subunit isoform X1 [K12836]
* DDX46 (109289951): probable ATP-dependent RNA helicase DDX46 [K12811; EC 5.6.2.7]
* SNRNP200 (109291338): U5 small nuclear ribonucleoprotein 200 kDa helicase isoform X1 [K12854; EC 5.6.2.6]
* EFTUD2 (109302048): 116 kDa U5 small nuclear ribonucleoprotein component [K12852]
* CWC25 (109290800): pre-mRNA-splicing factor CWC25 homolog [K28450]
* YJU2 (109294866): coiled-coil domain-containing protein 94 [K28527]
* DHX38 (109289244): pre-mRNA-splicing factor ATP-dependent RNA helicase PRP16 [K12815; EC 5.6.2.6]
* CDC40 (109299612): pre-mRNA-processing factor 17 [K12816]
* PRPF18 (109292203): pre-mRNA-splicing factor 18 [K12817]
* SLU7 (109290090): pre-mRNA-splicing factor SLU7 isoform X1 [K12819]
* DHX8 (109302118): ATP-dependent RNA helicase DHX8 [K12818; EC 5.6.2.6]
* DHX15 (109303626): pre-mRNA-splicing factor ATP-dependent RNA helicase DHX15 [K12820; EC 5.6.2.6]
* SNRPB (109292464): small nuclear ribonucleoprotein-associated proteins [K11086]
* SNRPD1 (109291772): small nuclear ribonucleoprotein Sm D1 [K11087]
* SNRPD3 (109290387): small nuclear ribonucleoprotein Sm D3 [K11088]
* SNRPE (109295216): small nuclear ribonucleoprotein E [K11097]
* SNRPF (109296392): small nuclear ribonucleoprotein F [K11098]
* SNRPC (109295352): U1 small nuclear ribonucleoprotein [K11095]
